# Protein modification > phosphorylation > CMGC protein kinase superfamily > CDK protein kinase families > protein kinase (CDK9)

Organism: Eucalyptus grandis
Source: MapMan bin assignment (PLAZA 5.0)

Genes assigned to this bin (10):
Eucgr.H03769, LOC104415491, LOC104420164, LOC104424925, LOC104426109, LOC104448441, LOC104449814, LOC104450828, LOC104452513, LOC104452859

Identifier: 18.4.3.1.8
Parent bin: Protein modification > phosphorylation > CMGC protein kinase superfamily > CDK protein kinase families
